Organism: Claveliimonas bilis c-25, genome GCF_020892095.1 (Clostridia); 9 of 11 orthologous groups of one pathway present.

- ThiC, 4-amino-2-methyl-5-hydroxymethylpyrimidine (HMP) synthase ThiC (COG0422; EC 4.1.99.17): EUBC25_RS09905 (WP_230105325.1, 436 aa)
  5-amino-1-(5-phospho-beta-D-ribosyl)imidazole + S-adenosyl-L-methionine = 4-amino-2-methyl-5-(phosphooxymethyl)pyrimidine + CO + 5'-deoxyadenosine + formate + L-methionine + 3 H(+)
- ThiD, Hydroxymethylpyrimidine/phosphomethylpyrimidine kinase (COG0351; EC 2.7.1.49;EC 2.7.4.7): EUBC25_RS08850 (WP_230105132.1, 274 aa)
  4-amino-5-hydroxymethyl-2-methylpyrimidine + ATP = 4-amino-2-methyl-5-(phosphooxymethyl)pyrimidine + ADP + H(+); 4-amino-2-methyl-5-(phosphooxymethyl)pyrimidine + ATP = 4-amino-2-methyl-5-(diphosphooxymethyl)pyrimidine + ADP
- ThiS, Sulfur carrier protein ThiS (COG2104): EUBC25_RS03930 (WP_230106914.1, 65 aa)
- ThiE, Thiamine monophosphate synthase (COG0352; EC 2.5.1.3): EUBC25_RS03910 (WP_230106910.1, 197 aa), EUBC25_RS08840 (WP_230107584.1, 200 aa)
  (1) 2-[(2R,5Z)-2-carboxy-4-methylthiazol-5(2H)-ylidene]ethyl phosphate + 4-amino-2-methyl-5-(diphosphooxymethyl)pyrimidine + 2 H(+) = thiamine phosphate + CO2 + diphosphate. (2) 2-(2-carboxy-4-methylthiazol-5-yl)ethyl phosphate + 4-amino-2-methyl-5-(diphosphooxymethyl)pyrimidine + 2 H(+) = thiamine phosphate + CO2 + diphosphate. (3) 4-methyl-5-(2-phosphooxyethyl)-thiazole + 4-amino-2-methyl-5-(diphosphooxymethyl)pyrimidine + H(+) = thiamine phosphate + diphosphate
- ThiI, Adenylyl- and sulfurtransferase ThiI (COG0301; EC 2.8.1.4): EUBC25_RS11905 (WP_230105699.1, 393 aa)
  [ThiI sulfur-carrier protein]-S-sulfanyl-L-cysteine + a uridine in tRNA + 2 reduced [2Fe-2S]-[ferredoxin] + ATP + H(+) = [ThiI sulfur-carrier protein]-L-cysteine + a 4-thiouridine in tRNA + 2 oxidized [2Fe-2S]-[ferredoxin] + AMP + diphosphate
- ThiG, Thiazole synthase ThiGH, ThiG subunit (COG2022; EC 2.8.1.10): EUBC25_RS03920 (WP_230106912.1, 258 aa)
  [ThiS sulfur-carrier protein]-C-terminal-Gly-aminoethanethioate + 2-iminoacetate + 1-deoxy-D-xylulose 5-phosphate = [ThiS sulfur-carrier protein]-C-terminal Gly-Gly + 2-[(2R,5Z)-2-carboxy-4-methylthiazol-5(2H)-ylidene]ethyl phosphate + 2 H2O + H(+)
- ThiH, 2-iminoacetate synthase ThiH (COG1060; EC 4.1.99.19): EUBC25_RS03915 (WP_230106911.1, 402 aa), EUBC25_RS04270 (WP_230106965.1, 473 aa)
  L-tyrosine + S-adenosyl-L-methionine + NADPH = 2-iminoacetate + 4-methylphenol + 5'-deoxyadenosine + L-methionine + NADP(+)
- ThiM, Hydroxyethylthiazole kinase (COG2145; EC 2.7.1.50): EUBC25_RS08835 (WP_230105130.1, 273 aa)
  5-(2-hydroxyethyl)-4-methylthiazole + ATP = 4-methyl-5-(2-phosphooxyethyl)-thiazole + ADP + H(+)
- ThiN, Thiamine pyrophosphokinase (COG1564; EC 2.7.6.2): EUBC25_RS10580 (WP_230105449.1, 219 aa)
  thiamine + ATP = thiamine diphosphate + AMP + H(+)
Not found in this genome: ThiL (COG0611), ThiR (COG1992)

Pathway or system: Thiamine biosynthesis.
